Organism: Prasinoderma coloniale
Source: MapMan bin assignment (PLAZA 5.0)

Microtubular network (41):
PRCOL_00005693 PRCOL_00004216 PRCOL_00000906 PRCOL_00003524 PRCOL_00005761 PRCOL_00006358 PRCOL_00003704 PRCOL_00000101 PRCOL_00005400 PRCOL_00002644 PRCOL_00002444 PRCOL_00000976 PRCOL_00005173 PRCOL_00007009 PRCOL_00004163 PRCOL_00003512 PRCOL_00006732 PRCOL_00005617 PRCOL_00005933 PRCOL_00002002 PRCOL_00005147 PRCOL_00005070 PRCOL_00002798 PRCOL_00000748 PRCOL_00006448
PRCOL_00001499 PRCOL_00001970 PRCOL_00000409 PRCOL_00002151 PRCOL_00002420 PRCOL_00004160 PRCOL_00005503 PRCOL_00003810 PRCOL_00003120 PRCOL_00000469 PRCOL_00001672 PRCOL_00001999 PRCOL_00006702 PRCOL_00006273 PRCOL_00006874 PRCOL_00002198

Microfilament network (13):
PRCOL_00000606, PRCOL_00000747, PRCOL_00001083, PRCOL_00001726, PRCOL_00002324, PRCOL_00003195, PRCOL_00003542, PRCOL_00004165, PRCOL_00004375, PRCOL_00004850, PRCOL_00005561, PRCOL_00005622, PRCOL_00005947

Actin and tubulin folding (22):
PRCOL_00000028, PRCOL_00000099, PRCOL_00000179, PRCOL_00000219, PRCOL_00000740, PRCOL_00000789, PRCOL_00000812, PRCOL_00000987, PRCOL_00002235, PRCOL_00002543, PRCOL_00002545, PRCOL_00002890, PRCOL_00003435, PRCOL_00003582, PRCOL_00003659, PRCOL_00003730, PRCOL_00004688, PRCOL_00004923, PRCOL_00005049, PRCOL_00005497, PRCOL_00006384, PRCOL_00006790

Nuclear dynamics (1):
PRCOL_00004494

Endoplasmic membrane interface (1):
PRCOL_00004054

MapMan bin: Cytoskeleton organisation
Identifier: 20
Child terms with annotated genes: Cytoskeleton organisation > microtubular network (41); Cytoskeleton organisation > microfilament network (13); Cytoskeleton organisation > actin and tubulin folding (22); Cytoskeleton organisation > nuclear dynamics (1); Cytoskeleton organisation > endoplasmic reticulum-cytoskeleton-plasma membrane interface (1)
